Organism: Herbidospora galbida. Proteins placed by automatic annotation (unreviewed entries).

Sub-pathway: isopentenyl diphosphate from 1-deoxy-D-xylulose 5-phosphate
Step 1 of 6: 1-deoxy-D-xylulose-5-phosphate reductoisomerase (EC 1.1.1.267). Genes: dxr (FDA94_27500, A0A4U3M9J5)
  2-C-methyl-D-erythritol 4-phosphate + NADP(+) = 1-deoxy-D-xylulose 5-phosphate + NADPH + H(+) [RHEA:13717]
Step 2 of 6: 2-C-methyl-D-erythritol 4-phosphate cytidylyltransferase (EC 2.7.7.60). Genes: ispD (FDA94_13975, A0A4U3MIR0)
  2-C-methyl-D-erythritol 4-phosphate + CTP + H(+) = 4-CDP-2-C-methyl-D-erythritol + diphosphate [RHEA:13429]
Step 3 of 6: 4-(cytidine 5'-diphospho)-2-C-methyl-D-erythritol kinase (EC 2.7.1.148). Genes: ispE (FDA94_14655, A0A4U3MJR0)
  4-CDP-2-C-methyl-D-erythritol + ATP = 4-CDP-2-C-methyl-D-erythritol 2-phosphate + ADP + H(+) [RHEA:18437]
Step 4 of 6: 2-C-methyl-D-erythritol 2,4-cyclodiphosphate synthase (EC 4.6.1.12). Genes: ispF (FDA94_03810, A0A4U3MQ60)
  4-CDP-2-C-methyl-D-erythritol 2-phosphate = 2-C-methyl-D-erythritol 2,4-cyclic diphosphate + CMP [RHEA:23864]
Step 5 of 6: (E)-4-hydroxy-3-methylbut-2-enyl-diphosphate synthase (flavodoxin) (EC 1.17.7.3). Genes: ispG (FDA94_27510, A0A4U3M7W2)
  (2E)-4-hydroxy-3-methylbut-2-enyl diphosphate + oxidized [flavodoxin] + H2O + 2 H(+) = 2-C-methyl-D-erythritol 2,4-cyclic diphosphate + reduced [flavodoxin] [RHEA:43604]
Step 6 of 6: 4-hydroxy-3-methylbut-2-enyl diphosphate reductase (EC 1.17.7.4). Genes: ispH (FDA94_35735, A0A4U3LWV5)
  isopentenyl diphosphate + 2 oxidized [2Fe-2S]-[ferredoxin] + H2O = (2E)-4-hydroxy-3-methylbut-2-enyl diphosphate + 2 reduced [2Fe-2S]-[ferredoxin] + 2 H(+) [RHEA:24488]
  dimethylallyl diphosphate + 2 oxidized [2Fe-2S]-[ferredoxin] + H2O = (2E)-4-hydroxy-3-methylbut-2-enyl diphosphate + 2 reduced [2Fe-2S]-[ferredoxin] + 2 H(+) [RHEA:24825]

Pathway: isopentenyl diphosphate biosynthesis via DXP pathway (isoprenoid biosynthesis) in Herbidospora galbida.
